Betaine biosynthesis via choline pathway in Streptomyces jeddahensis

Class: Amine and polyamine biosynthesis. Proteins placed by automatic annotation (unreviewed entries).

Sub-pathway: betaine aldehyde from choline (cytochrome c reductase route)
Step 1 of 1: choline dehydrogenase (EC 1.1.99.1). Genes: betA_2 (STSP_26810, A0A177HST8)
  choline + A = betaine aldehyde + AH2 [RHEA:17433]
